Carbapenem biosynthesis - Poriferisphaera corsica
KEGG pathway pcor00332
Organism: Poriferisphaera corsica (Prokaryotes > Bacteria > Planctomycetota > Poriferisphaera)
The steps and any description are KEGG's general ones. This genome's genes are matched to them by orthology.
Class: Metabolism > Biosynthesis of other secondary metabolites

Carbapenems are broad-spectrum beta-lactam antibiotics, which are often considered as the antibiotics of last resort. A naturally occurring carbapenem, thienamycin, was first discovered in Streptomyces cattleya. This diagram shows how a simple carbapenem, carbapenem-3-carboxylate, is synthesized from malonyl-CoA and pyrroline-5-carboxylate. For structurally complex carbapenems, such as thienamycin, olivanic acid, epi-thienamycin and carbapenems of the OA-6129 group, uncertainty remains about the mechanism and timing for the inversion of the C-5 carbapenam bridgehead, the desaturation of the C-2/C-3 bond and the attachment of the C-2 and C-6 side chains.

Reactions:
  L-Glutamate => L-Glutamyl 5-phosphate. ATP + L-Glutamate <=> ADP + L-Glutamyl 5-phosphate (R00239, EC 2.7.2.11). Catalysed by glutamate 5-kinase: proB (KS4_27210).
  L-Glutamyl 5-phosphate => L-Glutamate 5-semialdehyde. L-Glutamate 5-semialdehyde + Orthophosphate + NADP+ <=> L-Glutamyl 5-phosphate + NADPH + H+ (R03313, EC 1.2.1.41). Catalysed by glutamate-5-semialdehyde dehydrogenase: proA (KS4_17910).
